Pyridoxal phosphate biosynthesis in Bartonella quintana Toulouse

Genome GCF_000046685.1 (Alphaproteobacteria); 4 of 8 orthologous groups present.

- dxs, Deoxyxylulose-5-phosphate synthase (COG1154; EC 2.2.1.7): BQ_RS01785 (WP_011179148.1, 640 aa)
  D-glyceraldehyde 3-phosphate + pyruvate + H(+) = 1-deoxy-D-xylulose 5-phosphate + CO2
- pdxA, 4-hydroxy-L-threonine phosphate dehydrogenase PdxA (COG1995; EC 1.1.1.262): BQ_RS02330 (WP_011179246.1, 337 aa)
  4-(phosphooxy)-L-threonine + NAD(+) = 3-amino-2-oxopropyl phosphate + CO2 + NADH
- pdxJ, Pyridoxine 5'-phosphate synthase PdxJ (COG0854; EC 2.6.99.2): BQ_RS04250 (WP_011179576.1, 244 aa)
  3-amino-2-oxopropyl phosphate + 1-deoxy-D-xylulose 5-phosphate = pyridoxine 5'-phosphate + phosphate + 2 H2O + H(+)
- pdxH, Pyridoxine/pyridoxamine 5'-phosphate oxidase (COG0259; EC 1.4.3.5): BQ_RS01755 (WP_011179142.1, 207 aa)
  (1) pyridoxamine 5'-phosphate + O2 + H2O = pyridoxal 5'-phosphate + H2O2 + NH4(+). (2) pyridoxine 5'-phosphate + O2 = pyridoxal 5'-phosphate + H2O2
Not found in this genome: PdxB (COG1052), pdxK (COG2240), SNZ1 (COG0214), SNZ2 (COG0311)
